cGMP-PKG signaling pathway - Rhinolophus ferrumequinum (greater horseshoe bat)
KEGG pathway rfq04022
Organism: Rhinolophus ferrumequinum (greater horseshoe bat) (Eukaryotes > Animals > Mammals > Chiroptera)
Genes are placed on KEGG's reference pathway by orthology. The organism may not use every step.
Class: Environmental Information Processing > Signal transduction

Cyclic GMP (cGMP) is the intracellular second messenger that mediates the action of nitric oxide (NO) and natriuretic peptides (NPs), regulating a broad array of physiologic processes. The elevated intracellular cGMP level exerts its physiological action through two forms of cGMP-dependent protein kinase (PKG), cGMP-regulated phosphodiesterases (PDE2, PDE3) and cGMP-gated cation channels, among which PKGs might be the primary mediator. PKG1 isoform-specific activation of established substrates leads to reduction of cytosolic calcium concentration and/or decrease in the sensitivity of myofilaments to Ca2+ (Ca2+-desensitization), resulting in smooth muscle relaxation. In cardiac myocyte, PKG directly phosphorylates a member of the transient potential receptor canonical channel family, TRPC6, suppressing this nonselective ion channel's Ca2+ conductance, G-alpha-q agonist-induced NFAT activation, and myocyte hypertrophic responses. PKG also opens mitochondrial ATP-sensitive K+ (mitoKATP) channels and subsequent release of ROS triggers cardioprotection.

## Interactions and regulation (reference wiring, genes placed by orthology)
* Key: -> activation, -| inhibition, => induced expression, =| repressed expression, --- binding, -+- dissociation, ..> indirect effect, -/- lost interaction, ... state change.
* AGTR1 group (AGTR1, EDNRA, EDNRB, ADRA1A, ADRA1B, ADRA1D, ADRA2A, ADRA2B, ADRA2C) -> GNAQ/GNA11; GNA12/GNA13
* AGTR1 group -> TRPC6 (indirect effect)
* GNAQ/GNA11 -> PLCB1 group (PLCB1, PLCB4, PLCB2, PLCB3)
* PLCB1 group -> D-myo-Inositol 1,4,5-trisphosphate
* D-myo-Inositol 1,4,5-trisphosphate -> ITPR1/ITPR2/ITPR3
* GNA12/GNA13 -> RHOA (indirect effect)
* RHOA -> ROCK1/ROCK2
* ROCK1/ROCK2 -| PPP1CC group (PPP1CC, PPP1CA, PPP1CB, PPP1R12A) (phosphorylation)
* PPP1CC group -| MYL9 (phosphorylation)
* PPP3CA group (PPP3CA, PPP3CB, PPP3CC, PPP3R2, PPP3R1) -> NFATC1 group (NFATC1, NFATC2, NFATC3, NFATC4) (dephosphorylation)
* NFATC1 group --- MEF2A group (MEF2A, MEF2B, MEF2C, MEF2D); the complex of GATA4 + SRF
* NFATC1 group => MYH6/MYH7; NPPB; TRPC6
* Calcium cation -> CALM1 group (CALM1, CALML4, CALML6, CALM2, CALM3, 117013546 [CALM], 117019182 [CALM], 117019237 [CALM])
* CALM1 group -> MYLK group (MYLK, MYLK2, MYLK4, MYLK3)
* MYLK group -> MYL9 (phosphorylation)
* NPPA -> NPR1
* NPR1 -> 3',5'-Cyclic GMP
* 3',5'-Cyclic GMP -> PRKG1/PRKG2; CNGA1/CNGB1; PDE2A
* 3',5'-Cyclic GMP -| PDE3A/PDE3B
* PRKG1/PRKG2 -> SLC8A3/SLC8A1/SLC8A2; ATP1A1 group (ATP1A1, ATP1A3, ATP1B2, ATP1B1, ATP1B4, ATP1B3, FXYD2, 117014362 [ATP1A]); ATP2B4 group (ATP2B4, ATP2B3, ATP2B1, ATP2B2)
* PRKG1/PRKG2 -> PRKCE (indirect effect)
* PRKG1/PRKG2 -> KCNMA1 group (KCNMA1, KCNMB1, KCNMB2, KCNMB3, KCNMB4); RGS2; GTF2I; IRAG1; PLN; CREB1 group (CREB1, ATF2, ATF4, CREB3L4, CREB3L2, CREB3L1, CREB3, CREB3L3, CREB5, ATF6B); BAD; VASP; RAF1; PPP1CC group (phosphorylation)
* PRKG1/PRKG2 -| TRPC6; CACNA1C group (CACNA1C, CACNA1D, CACNA1F, CACNA1S); PLCB1 group (phosphorylation)
* RGS2 -| GNAQ/GNA11 (indirect effect)
* KCNMA1 group -| CACNA1C group
* IRAG1 -| ITPR1/ITPR2/ITPR3
* PLN --- ATP2A3/ATP2A2/ATP2A1
* PRKCE -> KCNJ8
* RAF1 -> MAP2K1/MAP2K2 (phosphorylation)
* MAP2K1/MAP2K2 -> MAPK1 (phosphorylation)
* NPPB -> NPR1
* NPPC -> NPR2
* NPR2 -> 3',5'-Cyclic GMP
* ADCY1 group (ADCY1, ADCY2, ADCY3, ADCY4, ADCY5, ADCY6, ADCY7, ADCY8, ADCY9) -> 3',5'-Cyclic AMP
* Hydrogen peroxide -> PRKCE (indirect effect)
* PRKCE -| VDAC1 group (VDAC1, VDAC2, VDAC3, SLC25A4, SLC25A5, SLC25A6, SLC25A31, PPIF, 117023833 [SLC25A4S], 117035497 [SLC25A4S])
* INS -> INSR
* INSR -> IRS1 group (IRS1, IRS2, IRS4, 117024512 [IRS3])
* IRS1 group -> PIK3CG/PIK3R6/PIK3R5
* PIK3CG/PIK3R6/PIK3R5 -> AKT3/AKT1/AKT2
* AKT3/AKT1/AKT2 -> NOS3 (phosphorylation)
* NOS3 -> Nitric oxide
* Nitric oxide -> GUCY1A2/GUCY1A1/GUCY1B1
* GUCY1A2/GUCY1A1/GUCY1B1 -> 3',5'-Cyclic GMP
* KNG1/117036298 [KNG] -> BDKRB2
* BDKRB2 -> GNAI1/GNAI3/GNAI2
* GNAI1/GNAI3/GNAI2 -> PIK3CG/PIK3R6/PIK3R5
* Adenosine -> ADORA1/ADORA3
* ADORA1/ADORA3 -> GNAI1/GNAI3/GNAI2
* OPRD1 -> GNAI1/GNAI3/GNAI2
* ADRB1/ADRB2/ADRB3 -> GNAI1/GNAI3/GNAI2
* GNAI1/GNAI3/GNAI2 -> NOS3

## Genes
* MYLK (117013453): myosin light chain kinase, smooth muscle [K00907; EC 2.7.11.18]
* MYLK2 (117016156): myosin light chain kinase 2, skeletal/cardiac muscle [K00907; EC 2.7.11.18]
* MYLK4 (117026833): myosin light chain kinase family member 4 isoform X1 [K00907; EC 2.7.11.18]
* MYLK3 (117034912): myosin light chain kinase 3 isoform X1 [K00907; EC 2.7.11.18]
* FXYD2 (117030253): sodium/potassium-transporting ATPase subunit gamma-like isoform X1 [K01538]
* ATP1A1 (117014324): sodium/potassium-transporting ATPase subunit alpha-1 [K01539; EC 7.2.2.13]
* 117014362: sodium/potassium-transporting ATPase subunit alpha-2 isoform X1 [K01539; EC 7.2.2.13]
* ATP1A3 (117035060): sodium/potassium-transporting ATPase subunit alpha-3 [K01539; EC 7.2.2.13]
* ATP1B2 (117013437): sodium/potassium-transporting ATPase subunit beta-2 [K01540]
* ATP1B1 (117015117): sodium/potassium-transporting ATPase subunit beta-1 [K01540]
* ATP1B4 (117035942): protein ATP1B4 [K01540]
* ATP1B3 (117037170): sodium/potassium-transporting ATPase subunit beta-3 [K01540]
* BAD (117030073): bcl2-associated agonist of cell death [K02158]
* 117013546: calmodulin-1-like [K02183]
* 117019182: calmodulin-like [K02183]
* 117019237: calmodulin-like protein 3 [K02183]
* CALM1 (117022841): calmodulin-1 [K02183]
* CALML4 (117023064): LOW QUALITY PROTEIN: calmodulin-like protein 4 [K02183]
* CALML6 (117026472): calmodulin-like protein 6 [K02183]
* CALM2 (117033010): calmodulin-2 [K02183]
* CALM3 (117034856): calmodulin-3 [K02183]
* GTF2I (117025218): general transcription factor II-I isoform X1 [K03121]
* 117036298: kininogen-1-like isoform X1 [K03898]
* KNG1 (117036324): LOW QUALITY PROTEIN: kininogen-1 [K03898]
* BDKRB2 (117023958): B2 bradykinin receptor [K03916]
* ADRA1A (117037795): alpha-1A adrenergic receptor isoform X1 [K04135]
* ADRA1B (117017105): alpha-1B adrenergic receptor [K04136]
* ADRA1D (117016187): alpha-1D adrenergic receptor [K04137]
* ADRA2A (117036332): alpha-2A adrenergic receptor [K04138]
* ADRA2B (117019276): alpha-2B adrenergic receptor [K04139]
* ADRA2C (117021966): alpha-2C adrenergic receptor [K04140]
* ADRB1 (117035752): beta-1 adrenergic receptor [K04141]
* ADRB2 (117016786): beta-2 adrenergic receptor [K04142]
* ADRB3 (117021619): beta-3 adrenergic receptor isoform X1 [K04143]
* AGTR1 (117013699): type-1 angiotensin II receptor [K04166]
* EDNRA (117038242): endothelin-1 receptor [K04197]
* EDNRB (117021669): endothelin receptor type B isoform X1 [K04198]
* OPRD1 (117027759): delta-type opioid receptor [K04213]
* ADORA1 (117018518): adenosine receptor A1 isoform X1 [K04265]
* ADORA3 (117015139): adenosine receptor A3 isoform X1 [K04268]
* GNA12 (117016789): guanine nucleotide-binding protein subunit alpha-12 isoform X1 [K04346]
* PPP3CA (117022051): serine/threonine-protein phosphatase 2B catalytic subunit alpha isoform isoform X1 [K04348; EC 3.1.3.16]
* PPP3CB (117035970): LOW QUALITY PROTEIN: serine/threonine-protein phosphatase 2B catalytic subunit beta isoform [K04348; EC 3.1.3.16]
* PPP3CC (117037738): serine/threonine-protein phosphatase 2B catalytic subunit gamma isoform isoform X1 [K04348; EC 3.1.3.16]
* RAF1 (117037259): RAF proto-oncogene serine/threonine-protein kinase isoform X1 [K04366; EC 2.7.11.1]
* MAP2K1 (117022968): dual specificity mitogen-activated protein kinase kinase 1 [K04368; EC 2.7.12.2]
* MAP2K2 (117037633): dual specificity mitogen-activated protein kinase kinase 2 [K04369; EC 2.7.12.2]
* MAPK1 (117017296): mitogen-activated protein kinase 1 [K04371; EC 2.7.11.24]
* ATF4 (117028134): cyclic AMP-dependent transcription factor ATF-4 [K04374]
* SRF (117020288): serum response factor isoform X1 [K04378]
* NFATC1 (117011750): nuclear factor of activated T-cells, cytoplasmic 1 isoform X1 [K04446]
* ATF2 (117025773): cyclic AMP-dependent transcription factor ATF-2 isoform X1 [K04450]
* MEF2C (117024674): myocyte-specific enhancer factor 2C isoform X1 [K04454]
* AKT3 (117018458): RAC-gamma serine/threonine-protein kinase isoform X1 [K04456; EC 2.7.11.1]
* AKT1 (117023560): RAC-alpha serine/threonine-protein kinase isoform X1 [K04456; EC 2.7.11.1]
* AKT2 (117035083): RAC-beta serine/threonine-protein kinase [K04456; EC 2.7.11.1]
* RHOA (117036663): transforming protein RhoA [K04513]
* ROCK1 (117011752): rho-associated protein kinase 1 isoform X1 [K04514; EC 2.7.11.39]
* INS (117030020): insulin [K04526]
* INSR (117037841): insulin receptor isoform X1 [K04527; EC 2.7.10.1]
* GNAI1 (117012484): guanine nucleotide-binding protein G(i) subunit alpha-1 [K04630]
* GNAI3 (117014645): guanine nucleotide-binding protein G(i) subunit alpha [K04630]
* GNAI2 (117036905): guanine nucleotide-binding protein G(i) subunit alpha-2 [K04630]
* GNAQ (117031869): guanine nucleotide-binding protein G(q) subunit alpha [K04634]
* GNA11 (117037515): guanine nucleotide-binding protein subunit alpha-11 [K04635]
* GNA13 (117013275): guanine nucleotide-binding protein subunit alpha-13 [K04639]
* CACNA1C (117029264): voltage-dependent L-type calcium channel subunit alpha-1C isoform X1 [K04850]
* CACNA1D (117036785): voltage-dependent L-type calcium channel subunit alpha-1D isoform X1 [K04851]
* CACNA1F (117023033): voltage-dependent L-type calcium channel subunit alpha-1F isoform X1 [K04853]
* CACNA1S (117018578): voltage-dependent L-type calcium channel subunit alpha-1S isoform X1 [K04857]
* KCNMA1 (117035928): potassium large conductance calcium-activated channel subfamily M alpha member 1 [K04936]
* KCNMB1 (117016916): potassium large conductance calcium-activated channel subfamily M beta member 1 [K04937]
* KCNMB2 (117036735): potassium large conductance calcium-activated channel subfamily M beta member 2 [K04938]
* KCNMB3 (117035070): potassium large conductance calcium-activated channel subfamily M beta member 3 [K04939]
* KCNMB4 (117028192): potassium large conductance calcium-activated channel subfamily M beta member 4 [K04941]
* CNGA1 (117022459): cGMP-gated cation channel alpha-1 [K04948]
* CNGB1 (117034738): cyclic nucleotide-gated cation channel beta-1 [K04952]
* ITPR1 (117037173): inositol 1,4,5-trisphosphate receptor type 1 isoform X1 [K04958]
* ITPR2 (117028439): inositol 1,4,5-trisphosphate receptor type 2 isoform X1 [K04959]
* ITPR3 (117020871): inositol 1,4,5-trisphosphate receptor type 3 [K04960]
* TRPC6 (117029781): transient receptor potential cation channel subfamily C member 6 [K04969]
* KCNJ8 (117028002): potassium inwardly-rectifying channel subfamily J member 8 [K05001]
* SLC8A3 (117023466): sodium/calcium exchanger 3 isoform X1 [K05849]
* SLC8A1 (117032937): sodium/calcium exchanger 1 isoform X1 [K05849]
* SLC8A2 (117034406): sodium/calcium exchanger 2 isoform X1 [K05849]
* ATP2B4 (117015109): plasma membrane calcium-transporting ATPase 4 isoform X1 [K05850; EC 7.2.2.10]
* ATP2B3 (117022277): plasma membrane calcium-transporting ATPase 3 isoform X1 [K05850; EC 7.2.2.10]
* ATP2B1 (117029241): plasma membrane calcium-transporting ATPase 1 isoform X1 [K05850; EC 7.2.2.10]
* ATP2B2 (117036555): plasma membrane calcium-transporting ATPase 2 isoform X1 [K05850; EC 7.2.2.10]
* PLN (117020477): cardiac phospholamban [K05852]
* ATP2A3 (117013297): sarcoplasmic/endoplasmic reticulum calcium ATPase 3 isoform X1 [K05853; EC 7.2.2.10]
* ATP2A2 (117017773): sarcoplasmic/endoplasmic reticulum calcium ATPase 2 [K05853; EC 7.2.2.10]
* ATP2A1 (117019508): sarcoplasmic/endoplasmic reticulum calcium ATPase 1 isoform X1 [K05853; EC 7.2.2.10]
* PLCB1 (117015870): 1-phosphatidylinositol 4,5-bisphosphate phosphodiesterase beta-1 isoform X1 [K05858; EC 3.1.4.11]
* PLCB4 (117015942): 1-phosphatidylinositol 4,5-bisphosphate phosphodiesterase beta-4 isoform X1 [K05858; EC 3.1.4.11]
* PLCB2 (117024110): 1-phosphatidylinositol 4,5-bisphosphate phosphodiesterase beta-2 [K05858; EC 3.1.4.11]
* PLCB3 (117030619): 1-phosphatidylinositol 4,5-bisphosphate phosphodiesterase beta-3 [K05858; EC 3.1.4.11]
* VDAC1 (117016684): voltage-dependent anion-selective channel protein 1 [K05862]
* SLC25A4 (117021321): LOW QUALITY PROTEIN: ADP/ATP translocase 1 [K05863]
* 117023833: LOW QUALITY PROTEIN: ADP/ATP translocase 2-like [K05863]
* SLC25A5 (117028369): ADP/ATP translocase 2 [K05863]
* 117035497: LOW QUALITY PROTEIN: ADP/ATP translocase 3-like [K05863]
* SLC25A6 (117036658): ADP/ATP translocase 3 [K05863]
* SLC25A31 (117037410): ADP/ATP translocase 4 [K05863]
* CREB1 (117025697): cyclic AMP-responsive element-binding protein 1 isoform X1 [K05870]
* PPP3R2 (117032505): calcineurin subunit B type 2 [K06268]
* PPP3R1 (117033213): calcineurin subunit B type 1 isoform X1 [K06268]
* PPP1CC (117017501): serine/threonine-protein phosphatase PP1-gamma catalytic subunit [K06269; EC 3.1.3.16]
* PPP1CA (117029941): serine/threonine-protein phosphatase PP1-alpha catalytic subunit [K06269; EC 3.1.3.16]
* PPP1CB (117032986): serine/threonine-protein phosphatase PP1-beta catalytic subunit [K06269; EC 3.1.3.16]
* PPP1R12A (117028313): protein phosphatase 1 regulatory subunit 12A isoform X1 [K06270]
* VASP (117034647): vasodilator-stimulated phosphoprotein isoform X1 [K06274]
* IRS2 (117021767): insulin receptor substrate 2 isoform X1 [K07187]
* PRKG1 (117035919): cGMP-dependent protein kinase 1 isoform X1 [K07376; EC 2.7.11.12]
* ADCY1 (117012305): adenylate cyclase type 1 isoform X1 [K08041; EC 4.6.1.1]
* ADCY2 (117025090): adenylate cyclase type 2 [K08042; EC 4.6.1.1]
* ADCY3 (117032856): adenylate cyclase type 3 isoform X1 [K08043; EC 4.6.1.1]
* ADCY4 (117024169): adenylate cyclase type 4 isoform X1 [K08044; EC 4.6.1.1]
* ADCY5 (117031053): adenylate cyclase type 5 isoform X1 [K08045; EC 4.6.1.1]
* ADCY6 (117028303): adenylate cyclase type 6 [K08046; EC 4.6.1.1]
* ADCY7 (117034378): adenylate cyclase type 7 isoform X1 [K08047; EC 4.6.1.1]
* ADCY8 (117033942): adenylate cyclase type 8 isoform X1 [K08048; EC 4.6.1.1]
* ADCY9 (117019474): adenylate cyclase type 9 [K08049; EC 4.6.1.1]
* CREB5 (117012438): cyclic AMP-responsive element-binding protein 5 isoform X1 [K09047]
* CREB3L4 (117015251): cyclic AMP-responsive element-binding protein 3-like protein 4 isoform X1 [K09048]
* CREB3L2 (117018063): cyclic AMP-responsive element-binding protein 3-like protein 2 isoform X1 [K09048]
* CREB3L1 (117031331): cyclic AMP-responsive element-binding protein 3-like protein 1 [K09048]
* CREB3 (117031476): cyclic AMP-responsive element-binding protein 3 [K09048]
* CREB3L3 (117037901): cyclic AMP-responsive element-binding protein 3-like protein 3 isoform X1 [K09048]
* ATF6B (117016491): cyclic AMP-dependent transcription factor ATF-6 beta [K09049]
* GATA4 (117038230): GATA-binding protein 4 [K09183]
* MEF2A (117018818): MADS-box transcription enhancer factor 2A [K09260]
* MEF2B (117038108): MADS-box transcription enhancer factor 2B [K09261]
* MEF2D (117014472): MADS-box transcription enhancer factor 2D [K09262]
* PPIF (117036342): peptidyl-prolyl cis-trans isomerase F, mitochondrial [K09565; EC 5.2.1.8]
* GUCY1A2 (117030100): guanylate cyclase soluble subunit alpha-2 isoform X1 [K12318; EC 4.6.1.2]
* GUCY1A1 (117038264): guanylate cyclase soluble subunit alpha-1 [K12318; EC 4.6.1.2]
* GUCY1B1 (117037946): guanylate cyclase soluble subunit beta-1 [K12319; EC 4.6.1.2]
* NPR1 (117015413): atrial natriuretic peptide receptor 1 isoform X1 [K12323; EC 4.6.1.2]
* NPR2 (117032145): atrial natriuretic peptide receptor 2 isoform X1 [K12324; EC 4.6.1.2]
* NPPA (117027714): natriuretic peptides A [K12334]
* NPPB (117026754): natriuretic peptides B [K12335]
* NPPC (117026087): C-type natriuretic peptide [K12336]
* IRAG1 (117030336): inositol 1,4,5-triphosphate receptor-associated 1 [K12337]
* MYL9 (117015642): myosin regulatory light polypeptide 9 [K12755]
* NOS3 (117018217): nitric oxide synthase, endothelial [K13242; EC 1.14.13.39]
* PDE3B (117030559): cGMP-inhibited 3',5'-cyclic phosphodiesterase B [K13296; EC 3.1.4.17]
* PDE5A (117037481): cGMP-specific 3',5'-cyclic phosphodiesterase isoform X1 [K13762; EC 3.1.4.35]
* VDAC2 (117036062): voltage-dependent anion-selective channel protein 2 [K15040]
* VDAC3 (117021686): voltage-dependent anion-selective channel protein 3 isoform X1 [K15041]
* IRS1 (117025871): insulin receptor substrate 1 [K16172]
* NFATC2 (117016044): nuclear factor of activated T-cells, cytoplasmic 2 isoform X1 [K17332]
* NFATC3 (117035268): nuclear factor of activated T-cells, cytoplasmic 3 isoform X1 [K17333]
* NFATC4 (117024004): nuclear factor of activated T-cells, cytoplasmic 4 isoform X1 [K17334]
* ROCK2 (117033436): rho-associated protein kinase 2 isoform X1 [K17388; EC 2.7.11.39]
* 117024512: insulin receptor substrate 1-like [K17445]
* IRS4 (117026277): insulin receptor substrate 4 [K17446]
* MYH6 (117022948): myosin-6 [K17751]
* MYH7 (117022949): myosin-7 [K17751]
* PRKCE (117033065): protein kinase C epsilon type isoform X1 [K18050; EC 2.7.11.13]
* RGS2 (117018713): regulator of G-protein signaling 2 [K18154]
* PDE2A (117030331): cGMP-dependent 3',5'-cyclic phosphodiesterase isoform X1 [K18283; EC 3.1.4.17]
* PDE3A (117028710): cGMP-inhibited 3',5'-cyclic phosphodiesterase A isoform X1 [K19021; EC 3.1.4.17]
* PRKG2 (117021894): cGMP-dependent protein kinase 2 isoform X1 [K19477; EC 2.7.11.12]
* PIK3CG (117012427): phosphatidylinositol 4,5-bisphosphate 3-kinase catalytic subunit gamma isoform [K21289; EC 2.7.1.153]
* PIK3R6 (117012707): phosphoinositide 3-kinase regulatory subunit 6 isoform X1 [K21290]
* PIK3R5 (117013842): phosphoinositide 3-kinase regulatory subunit 5 isoform X1 [K21290]
